EMBL GEMs Tepidibacillus decaturensis Z9: Cysteine Metabolism
Organism: Tepidibacillus decaturensis Z9
11 reactions and 14 genes.
The model file names no subsystems; reactions are grouped by the subsystem or pathway that their identifiers have in BiGG, VMH, KEGG or MetaCyc, so a group may be only a fragment of its pathway.

- Cys-Gly + H2O → L-Cysteine + Glycine in the cytosol. Alanyl aminopeptidase (cys-gly) (EC 3.4.13.18), encoded by WP_068723230.1 or WP_068724753.1 or WP_068725525.1 or WP_068727766.1.
- O-Acetyl-L-serine + Reduced thioredoxin + Thiosulfate ⇌ Acetate + L-Cysteine + H+ + Sulfite + Oxidized thioredoxin in the cytosol. Cysteine synthase  Thiosulfate (EC 2.5.1.47, 2.5.1.49, 4.2.99.8), encoded by WP_068726054.1.
- L-Cysteine → L-Alanine + Sulfur in the cytosol. Cysteine desulfurase, encoded by WP_068723230.1.
- 2-Oxoglutarate + L-Cysteine ⇌ L-Glutamate + Mercaptopyruvate in the cytosol. Cysteine transaminase (EC 2.6.1.3), encoded by WP_068724143.1.
- H2O + Adenosine 3',5'-bisphosphate → AMP + Phosphate in the cytosol. 3',5'-bisphosphate nucleotidase (EC 3.1.3.7), no gene assigned.
- ATP + GTP + H2O + Sulfate → Adenosine 5'-phosphosulfate + GDP + Phosphate + Diphosphate in the cytosol. Sulfate adenyltransferase (EC 2.7.7.4), encoded by WP_068727200.1.
- Adenosine 5'-phosphosulfate + ATP → ADP + H+ + 3'-Phosphoadenylyl sulfate in the cytosol. Adenylyl-sulfate kinase (EC 2.7.1.25), encoded by WP_068725803.1 or WP_068727286.1.
- Acetyl-CoA + L-Serine ⇌ O-Acetyl-L-serine + CoA in the cytosol. Serine O-acetyltransferase (EC 2.3.1.30), encoded by WP_068727161.1 or WP_068727790.1.
- O-Acetyl-L-serine + Hydrogen sulfide → Acetate + L-Cysteine + H+ in the cytosol. Cysteine synthase (EC 2.5.1.65), encoded by WP_068722905.1 or WP_068723292.1 or WP_068726054.1.
- O-Acetyl-L-serine + Hydrogen sulfide → Acetate + L-Cysteine in the cytosol. Cysteine synthase (EC 2.5.1.47, 2.5.1.65), encoded by WP_068726054.1.
- O-Acetyl-L-serine + Thiosulfate → Acetate + S-Sulfo-L-cysteine in the cytosol. O-acetyl-L-serine sulfhydrylase (EC 2.5.1.47), encoded by WP_068723825.1 or WP_068726054.1.

Genes: WP_068725803.1, WP_068727286.1, WP_068726054.1, WP_068723230.1, WP_068724753.1, WP_068725525.1, WP_068727766.1, WP_068722905.1, WP_068723292.1, WP_068724143.1, WP_068727200.1, WP_068727161.1, WP_068727790.1, WP_068723825.1